A KEGG organism pathway
Organism: Microcebus murinus (gray mouse lemur) (Eukaryotes > Animals > Mammals > Primates)
Projected from a reference pathway through KEGG orthologs, so not all of it need apply to this organism.

## Genes
- CD46 (105868176): membrane cofactor protein [K04007]
- CD80 (105879923): T-lymphocyte activation antigen CD80 [K05412]
- CD86 (105879895): T-lymphocyte activation antigen CD86 isoform X1 [K05413]
- CXADR (105883101): coxsackievirus and adenovirus receptor [K06788]

The pathway described above: Virion - Adenovirus - Microcebus murinus (gray mouse lemur)
KEGG pathway mmur03267
Class: Genetic Information Processing > Information processing in viruses
